S-adenosyl-L-methionine biosynthesis in Vibrio celticus

Class: Amino-acid biosynthesis. Proteins placed by automatic annotation (unreviewed entries).

Sub-pathway: S-adenosyl-L-methionine from L-methionine
Step 1 of 1: methionine adenosyltransferase (EC 2.5.1.6). Genes: metK_1 (VCE7224_00515, A0A1C3J9P8), metK_2 (VCE7224_02262, A0A1C3JEF8)
  L-methionine + ATP + H2O = S-adenosyl-L-methionine + phosphate + diphosphate [RHEA:21080]
